Organism: Imtechella halotolerans K1. Proteins placed by automatic annotation (unreviewed entries).

Member: phosphatidylglycerol--prolipoprotein diacylglyceryl transferase (EC 2.5.1.145). Genes: lgt (W5A_05373, I0WGV3)
  L-cysteinyl-[prolipoprotein] + a 1,2-diacyl-sn-glycero-3-phospho-(1'-sn-glycerol) = an S-1,2-diacyl-sn-glyceryl-L-cysteinyl-[prolipoprotein] + sn-glycerol 1-phosphate + H(+) [RHEA:56712]

Pathway: lipoprotein biosynthesis (diacylglyceryl transfer) (protein modification) in Imtechella halotolerans K1.
